EMBL GEMs Brachyspira murdochii DSM 12563: Alternate Carbon Metabolism
Organism: Brachyspira murdochii DSM 12563
75 reactions and 68 genes.
The model file names no subsystems; reactions are grouped by the subsystem or pathway that their identifiers have in BiGG, VMH, KEGG or MetaCyc, so a group may be only a fragment of its pathway.

reaction | equation | compartment | EC | gene rule | PMID
12PPDt: S-Propane-1,2-diol facilitated transport | (S)-Propane-1,2-diol [extracellular space] <-> (S)-Propane-1,2-diol [cytosol] | several | - | - | -
LCARS: Lacaldehyde reductase (S-propane-1,2-diol forming) | H+ + L-Lactaldehyde + NADH <-> (S)-Propane-1,2-diol + NAD+ | cytosol | 1.1.1.77 | WP_013113626.1 or WP_013114903.1 or WP_013115091.1 | -
A5PISO: Arabinose-5-phosphate isomerase | D-Ribulose 5-phosphate <-> D-Arabinose 5-phosphate | cytosol | 5.3.1.13 | WP_013113727.1 | -
AB6PGH: Arbutin 6-phosphate glucohydrolase | Arbutin 6-phosphate + H2O -> D-Glucose 6-phosphate + Hydroquinone | cytosol | 3.2.1.86 | WP_013113208.1 | -
PGMT: Phosphoglucomutase | D-Glucose 1-phosphate <-> D-Glucose 6-phosphate | cytosol | 5.4.2.5 | WP_013112600.1 or WP_013113691.1 | -
ACNML: N-Acetylneuraminate lyase | N-Acetylneuraminate -> N-Acetyl-D-mannosamine + Pyruvate | cytosol | 4.1.3.3 | WP_013114602.1 | -
AMANK: N-acetyl-D-mannosamine kinase | N-Acetyl-D-mannosamine + ATP -> N-Acetyl-D-mannosamine 6-phosphate + ADP + H+ | cytosol | 2.7.1.60 | WP_013112772.1 | -
AMANAPEr: N-acetylmannosamine 6-phosphate epimerase | N-Acetyl-D-mannosamine 6-phosphate <-> N-Acetyl-D-glucosamine 6-phosphate | cytosol | 5.1.3.9 | - | -
AGDC: N-acetylglucosamine-6-phosphate deacetylase | N-Acetyl-D-glucosamine 6-phosphate + H2O -> Acetate + D-Glucosamine 6-phosphate | cytosol | 3.5.1.25 | WP_013113027.1 | -
G6PDA: Glucosamine-6-phosphate deaminase | D-Glucosamine 6-phosphate + H2O -> D-Fructose 6-phosphate + Ammonium | cytosol | 3.5.99.6 | WP_013113026.1 or WP_013114725.1 | -
F6PP: D-fructose 6-phosphate phosphatase | D-Fructose 6-phosphate + H2O -> D-Fructose + Phosphate | cytosol | - | WP_013114627.1 | -
HEX7: Hexokinase (D-fructose:ATP) | ATP + D-Fructose -> ADP + D-Fructose 6-phosphate + H+ | cytosol | 2.7.1.4 | WP_013112560.1 | -
MAN6PI: Mannose-6-phosphate isomerase | D-Mannose 6-phosphate <-> D-Fructose 6-phosphate | cytosol | 5.3.1.8 | WP_013112597.1 or WP_013115001.1 | -
ALCD1: Alcohol dehydrogenase (methanol) | Methanol + NAD+ <-> Formaldehyde + H+ + NADH | cytosol | 1.1.1.244 | WP_013113047.1 | -
ALCD19: Alcohol dehydrogenase (glycerol) | D-Glyceraldehyde + H+ + NADH <-> Glycerol + NAD+ | cytosol | 1.1.1.72 | - | -
GLYCDx: Glycerol dehydrogenase | Glycerol + NAD+ -> Dihydroxyacetone + H+ + NADH | cytosol | 1.1.1.6 | WP_013112593.1 | -
DHAPT: Dihydroxyacetone phosphotransferase | Dihydroxyacetone + Phosphoenolpyruvate -> Dihydroxyacetone phosphate + Pyruvate | cytosol | 2.7.1.121 | WP_013113542.1 and WP_013113543.1 and WP_013114644.1 and WP_013114645.1 and WP_013114646.1 | -
FCLPA: L-fuculose 1-phosphate aldolase | L-Fuculose 1-phosphate <-> Dihydroxyacetone phosphate + L-Lactaldehyde | cytosol | 4.1.2.17 | WP_013114902.1 | -
G3PD2: Glycerol-3-phosphate dehydrogenase (NADP) | Glycerol 3-phosphate + NADP+ <-> Dihydroxyacetone phosphate + H+ + NADPH | cytosol | 1.1.1.94 | WP_013112621.1 | -
TGBPA: Tagatose-bisphosphate aldolase | D-Tagatose 1,6-biphosphate <-> Dihydroxyacetone phosphate + Glyceraldehyde 3-phosphate | cytosol | 4.1.2.40 | - | -
GLYK: Glycerol kinase | ATP + Glycerol -> ADP + Glycerol 3-phosphate + H+ | cytosol | 2.7.1.30 | WP_013113762.1 | -
G3PT: Glycerol-3-phosphatase | Glycerol 3-phosphate + H2O -> Glycerol + Phosphate | cytosol | 3.1.3.21 | WP_013114627.1 | -
ALCD4: Alcohol dehydrogenase (butanol) | NAD+ + Butanol <-> Butanal + H+ + NADH | cytosol | 1.1.1, 1.1.1.- | - | -
ALLTAMH: Allantoate amidohydrolase | Allantoate + 2 H+ + 2 H2O -> CO2 + 2 Ammonium + (-)-Ureidoglycolate | cytosol | 3.5.3.9 | - | -
URDGLYCD: Ureidoglycolate dehydrogenase | NAD+ + (-)-Ureidoglycolate -> H+ + NADH + Oxalureate | cytosol | 1.1.1.350 | WP_013114258.1 | -
ALTRH: Altronate hydrolase | D-Altronate -> 2-Dehydro-3-deoxy-D-gluconate + H2O | cytosol | 4.2.1.7 | - | -
DDGLK: 2-dehydro-3-deoxygluconokinase | 2-Dehydro-3-deoxy-D-gluconate + ATP -> 2-Dehydro-3-deoxy-D-gluconate 6-phosphate + ADP + H+ | cytosol | 2.7.1.45 | WP_013115116.1 | -
ARABDI: L-fucose isomerase | D Arabinose <-> D-Ribulose | cytosol | 5.3.1.3 | WP_013114677.1 or WP_013114897.1 | -
CDGUNPD: 3,5-cyclic-nucleotide phosphodiesterase | H2O + Cyclic diguanosine monophosphate -> H+ + 5-Phosphoguanylyl(3->5)guanosine | cytosol | - | WP_012670232.1 or WP_013112819.1 or WP_013112824.1 or WP_013114383.1 | -
CYTDH: Cytidine hydrolase | Cytidine + H2O -> Cytosine + D-Ribose | cytosol | 3.2.2.8 | WP_013114563.1 | -
RBK: Ribokinase | ATP + D-Ribose -> ADP + H+ + Alpha-D-Ribose 5-phosphate | cytosol | 2.7.1.15 | WP_013114566.1 | -
PPM: Phosphopentomutase | Alpha-D-Ribose 1-phosphate <-> Alpha-D-Ribose 5-phosphate | cytosol | 5.4.2, 5.4.2.2, 5.4.2.7 | WP_013114726.1 | -
R5PP: Ribose 5-phosphate phosphatase | H2O + Alpha-D-Ribose 5-phosphate -> Phosphate + D-Ribose | cytosol | - | WP_013114627.1 | -
DRBK: Deoxyribokinase | ATP + Deoxyribose -> 2-Deoxy-D-ribose 5-phosphate + ADP + H+ | cytosol | 2.7.1.15 | WP_013113189.1 | -
DRPA: Deoxyribose-phosphate aldolase | 2-Deoxy-D-ribose 5-phosphate -> Acetaldehyde + Glyceraldehyde 3-phosphate | cytosol | 4.1.2.4 | WP_013113486.1 | -
ALDD2x: Aldehyde dehydrogenase (acetaldehyde, NAD) | Acetaldehyde + H2O + NAD+ -> Acetate + 2 H+ + NADH | cytosol | 1.2.1.5 | WP_013115091.1 | -
PPM2: Phosphopentomutase 2 (deoxyribose) | 2-Deoxy-D-ribose 1-phosphate <-> 2-Deoxy-D-ribose 5-phosphate | cytosol | 5.4.2.7 | WP_013114726.1 | -
FCI: L-fucose isomerase | L-Fucose <-> L-fuculose | cytosol | 5.3.1.3 | WP_013114897.1 | -
FCLK: L-fuculokinase | ATP + L-fuculose -> ADP + L-Fuculose 1-phosphate + H+ | cytosol | 2.7.1.51 | - | -
FFSD: Beta-fructofuranosidase | H2O + Sucrose 6-phosphate -> D-Fructose + D-Glucose 6-phosphate | cytosol | 3.2.1.26 | WP_013112788.1 | -
FRUK: Fructose-1-phosphate kinase | ATP + D-Fructose 1-phosphate -> ADP + D-Fructose 1,6-bisphosphate + H+ | cytosol | 2.7.1.56 | WP_013113116.1 or WP_013114243.1 | -
GAL1PPpp: D-galactose 1-phosphatase | Alpha-D-Galactose 1-phosphate + H2O -> D-Galactose + Phosphate | periplasm | 3.1.3.94 | WP_013112794.1 | -
GALS3: A-galactosidase (melibiose) | H2O + Melibiose -> D-Galactose + D-Glucose | cytosol | 3.2.1.22 | WP_013113336.1 | -
GALKr: Galactokinase | ATP + D-Galactose <-> ADP + Alpha-D-Galactose 1-phosphate + H+ | cytosol | 2.7.1.6 | WP_013112918.1 or WP_013115080.1 | -
UGLT: UDPglucose--hexose-1-phosphate uridylyltransferase | Alpha-D-Galactose 1-phosphate + UDPglucose <-> D-Glucose 1-phosphate + UDPgalactose | cytosol | 2.7.7.12 | - | -
UDPG4E: UDPglucose 4-epimerase | UDPglucose <-> UDPgalactose | cytosol | 5.1.3.2 | WP_013112663.1 or WP_013114046.1 or WP_013114163.1 | -
GNK: Gluconokinase | ATP + D-Gluconate -> 6-Phospho-D-gluconate + ADP + H+ | cytosol | 2.7.1.12 | - | -
GUI1: Glucuronate isomerase (D-glucuronate) | D-Glucuronate <-> D-Fructuronate | cytosol | 5.3.1.12 | WP_013114486.1 | -
MANAO: Mannonate oxidoreductase | D-Mannonate + NAD+ <-> D-Fructuronate + H+ + NADH | cytosol | 1.1.1.57 | WP_013114488.1 | -
GUI2: Glucuronate isomerase (D-galacturonate) | D-Galacturonate <-> D-Tagaturonate | cytosol | 5.3.1.12 | WP_013114486.1 | -
TAGURr: Tagaturonate reductase | D-Altronate + NAD+ <-> H+ + NADH + D-Tagaturonate | cytosol | 1.1.1.58 | - | -
HADPCOADH3: 3-hydroxyadipyl-CoA dehydrogenase (NAD+) | (3S)-3-Hydroxyadipyl-CoA + NAD+ <-> H+ + NADH + 3-Oxoadipyl-CoA | cytosol | 1.1.1.35 | - | -
HPYRRx: Hydroxypyruvate reductase (NADH) | H+ + Hydroxypyruvate + NADH -> (R)-Glycerate + NAD+ | cytosol | 1.1.1.81 | WP_013114195.1 or WP_013115097.1 | -
MMCD: Methylmalonyl-CoA decarboxylase | H+ + (S)-Methylmalonyl-CoA -> CO2 + Propanoyl-CoA | cytosol | 4.1.1.9 | - | -
POR3b: Pyruvate synthase | 2-Oxobutanoate + CoA + Ferredoxin (oxidized form 4:2) <-> CO2 + H+ + Propanoyl-CoA + Ferredoxin (reduced form 4:2) | cytosol | - | WP_013114106.1 and WP_013114107.1 and WP_013114108.1 and WP_013114109.1 | -
VOR1b: 4-methyl-2-oxopentaoate dehydrogenase (ferredoxin) | 4-Methyl-2-oxopentanoate + CoA + Ferredoxin (oxidized form 4:2) <-> CO2 + H+ + Isovaleryl-CoA + Ferredoxin (reduced form 4:2) | cytosol | - | WP_013114106.1 and WP_013114107.1 and WP_013114108.1 and WP_013114109.1 | -
VOR2b: 3-methyl-2-oxobutanoate dehydrogenase (ferredoxin) | 3-Methyl-2-oxobutanoate + CoA + Ferredoxin (oxidized form 4:2) <-> CO2 + H+ + Isobutyryl-CoA + Ferredoxin (reduced form 4:2) | cytosol | - | WP_013114106.1 and WP_013114107.1 and WP_013114108.1 and WP_013114109.1 | -
VOR3b: 3-methyl-2-oxopentanoate dehydrogenase (ferredoxin) | (S)-3-Methyl-2-oxopentanoate + CoA + Ferredoxin (oxidized form 4:2) <-> CO2 + H+ + 2-Methylbutanoyl-CoA + Ferredoxin (reduced form 4:2) | cytosol | - | WP_013114106.1 and WP_013114107.1 and WP_013114108.1 and WP_013114109.1 | -
OCOAT2r: 3-oxoacid CoA-transferase (Succinyl-CoA: 3-methylbutanoate) | Succinyl-CoA + 3-Methylbutanoic acid <-> Succinate + Isovaleryl-CoA | cytosol | - | WP_013114474.1 | -
PPCSCT: Propanoyl-CoA: succinate CoA-transferase | Propanoyl-CoA + Succinate -> Propionate (n-C3:0) + Succinyl-CoA | cytosol | 2.8.3.1 | WP_013114474.1 | -
PPAKr: Propionate kinase | ADP + Propanoyl phosphate <-> ATP + Propionate (n-C3:0) | cytosol | 2.7.2.15 | WP_013112804.1 | -
PTA2: Phosphate acetyltransferase | Phosphate + Propanoyl-CoA -> CoA + Propanoyl phosphate | cytosol | 2.3.1.8 | WP_013112944.1 | -
MNNH: D-mannonate hydrolyase | D-Mannonate -> 2-Dehydro-3-deoxy-D-gluconate + H2O | cytosol | 4.2.1.8 | WP_013114487.1 | -
PFK_2: Phosphofructokinase | ATP + D-Tagatose 6-phosphate -> ADP + H+ + D-Tagatose 1,6-biphosphate | cytosol | 2.7.1.56 | WP_013114772.1 | -
PGLYCP: Phosphoglycolate phosphatase | 2-Phosphoglycolate + H2O -> Glycolate + Phosphate | cytosol | 3.1.3.18 | WP_013112712.1 or WP_013113135.1 | -
PMANM: Phosphomannomutase | D-Mannose 1-phosphate <-> D-Mannose 6-phosphate | cytosol | 5.4.2.8 | WP_013114517.1 or WP_013115072.1 | -
MN6PP: Mannose 6-phosphate phosphatase | H2O + D-Mannose 6-phosphate -> D-Mannose + Phosphate | cytosol | - | WP_013114627.1 | -
HEX4: Hexokinase (D-mannose:ATP) | ATP + D-Mannose -> ADP + H+ + D-Mannose 6-phosphate | cytosol | 2.7.1.7 | - | -
SUCR: Sucrose hydrolyzing enzyme | H2O + Sucrose -> D-Fructose + D-Glucose | cytosol | 3.2.1.48 | WP_013112788.1 | -
TAUDO: Taurine dioxygenase | 2-Oxoglutarate + O2 + Taurine -> Aminoacetaldehyde + CO2 + H+ + Sulfite + Succinate | cytosol | 1.14.11.17 | - | -
TRE6PH: Trehalose-6-phosphate hydrolase | H2O + Alpha,alpha'-Trehalose 6-phosphate -> D-Glucose 6-phosphate + D-Glucose | cytosol | 3.2.1.93 | WP_013112619.1 | -
TREHpp: Alpha,alpha-trehalase (periplasm) | H2O + Trehalose -> 2 D-Glucose | periplasm | 3.2.1.28 | - | -
URIH: Uridine hydrolase | H2O + Uridine -> D-Ribose + Uracil | cytosol | 3.2.2.3 | WP_013114563.1 | -
XYLI1: Xylose isomerase | D-Xylose <-> D-Xylulose | cytosol | 5.3.1.5 | - | -
XYLK: Xylulokinase | ATP + D-Xylulose -> ADP + H+ + D-Xylulose 5-phosphate | cytosol | 2.7.1.17 | WP_013115032.1 | -

Genes: WP_013113727.1, WP_013113208.1, WP_013114602.1, WP_013113027.1, WP_013113047.1, WP_013115091.1, WP_013112772.1, WP_013114677.1, WP_013114897.1, WP_012670232.1, WP_013112819.1, WP_013112824.1, WP_013114383.1, WP_013114563.1, WP_013115116.1, WP_013113542.1, WP_013113543.1, WP_013114644.1, WP_013114645.1, WP_013114646.1, WP_013113189.1, WP_013113486.1, WP_013114627.1, WP_013114902.1, WP_013112788.1, WP_013113116.1, WP_013114243.1, WP_013112621.1, WP_013113026.1, WP_013114725.1, WP_013112794.1, WP_013112918.1, WP_013115080.1, WP_013113336.1, WP_013112593.1, WP_013113762.1, WP_013114486.1, WP_013112560.1, WP_013114195.1, WP_013115097.1, WP_013113626.1, WP_013114903.1, WP_013112597.1, WP_013115001.1, WP_013114488.1, WP_013114487.1, WP_013114474.1, WP_013114772.1, WP_013112712.1, WP_013113135.1, WP_013112600.1, WP_013113691.1, WP_013114517.1, WP_013115072.1, WP_013114106.1, WP_013114107.1, WP_013114108.1, WP_013114109.1, WP_013112804.1, WP_013114726.1, WP_013112944.1, WP_013114566.1, WP_013112619.1, WP_013112663.1, WP_013114046.1, WP_013114163.1, WP_013114258.1, WP_013115032.1